# HIF1A
Organism: Homo sapiens
Modification: phosphorylation
Evidence: text mining, prediction, high-throughput screens or automatic expansion of pathway diagrams; not curated as such by hand; the effect may be indirect
Protein name: Hypoxia-inducible factor 1-alpha

Proteins and sites reported downstream:
CTNNB1: Tyr333 [REACH; PMID 23178880]
DNM1L: Ser616 [REACH; PMID 22628570, 29520173]
GPNMB: Tyr525 [REACH; PMID 26751287]
PPARG: Ser112 [Sparser; PMID 33798417]
PTK6: Tyr351 [REACH; PMID 26751287]